MapMan bin: Protein homeostasis > protein quality control > plastidial Hsp70 chaperone system > chaperone (cpHsc70)
Species: Tripterygium wilfordii
Database: MapMan bin assignment (PLAZA 5.0)
Identifier: 19.1.4.1
Parent bin: Protein homeostasis > protein quality control > plastidial Hsp70 chaperone system

Genes assigned to this bin (2):
- TWI75G1661
- TWI59G0736
